Peptidyl-diphthamide biosynthesis in Spizellomyces punctatus DAOM BR117

Class: Protein modification. Proteins placed by automatic annotation (unreviewed entries).

Member: 2-(3-amino-3-carboxypropyl)histidine synthase (EC 2.5.1.108). Genes: SPPG_09274 (A0A0L0HDC2)
  L-histidyl-[translation elongation factor 2] + S-adenosyl-L-methionine = 2-[(3S)-amino-3-carboxypropyl]-L-histidyl-[translation elongation factor 2] + S-methyl-5'-thioadenosine + H(+) [RHEA:36783]
Member: diphthine methyl ester synthase (EC 2.1.1.314). Genes: SPPG_02939 (A0A0L0HN39)
  2-[(3S)-amino-3-carboxypropyl]-L-histidyl-[translation elongation factor 2] + 4 S-adenosyl-L-methionine = diphthine methyl ester-[translation elongation factor 2] + 4 S-adenosyl-L-homocysteine + 3 H(+) [RHEA:42652]
Member. Genes: SPPG_05877 (A0A0L0HD66)
  2 [3Fe-4S](0)-[protein] + 2 Fe(2+)-[Dph3] + NADH = 2 [4Fe-4S](1+)-[protein] + 2 [Dph3] + NAD(+) + H(+) [RHEA:71239]
  [3Fe-4S](1+)-[protein] + Fe(2+)-[Dph3] = [3Fe-4S](0)-[protein] + Fe(3+)-[Dph3] [RHEA:71235]
Other members. Genes: SPPG_05929 (A0A0L0HDX8)
